Pyruvate metabolism - Hymenobacter latericius
KEGG pathway hyq00620
Organism: Hymenobacter latericius (Prokaryotes > Bacteria > Bacteroidota > Hymenobacter)
Projected from a reference pathway through KEGG orthologs, so not all of it need apply to this organism.
Only part of this genome's gene assignments is listed here.
Class: Metabolism > Carbohydrate metabolism

[Reactions]
  Pyruvate + Thiamin diphosphate => 2-(alpha-Hydroxyethyl)thiamine diphosphate. Pyruvate + Thiamin diphosphate <=> 2-(alpha-Hydroxyethyl)thiamine diphosphate + CO2 (R00014, EC 1.2.4.1). Catalysed by pyruvate dehydrogenase E1 component subunit alpha: pdhA (OIS50_15215).
  2-(alpha-Hydroxyethyl)thiamine diphosphate + Enzyme N6-(lipoyl)lysine <=> [Dihydrolipoyllysine-residue acetyltransferase] S-acetyldihydrolipoyllysine + Thiamin diphosphate (R03270, EC 1.2.4.1). Catalysed by pyruvate dehydrogenase E1 component subunit alpha: pdhA.
  Enzyme N6-(dihydrolipoyl)lysine <=> Enzyme N6-(lipoyl)lysine. Enzyme N6-(dihydrolipoyl)lysine + NAD+ <=> Enzyme N6-(lipoyl)lysine + NADH + H+ (R07618, EC 1.8.1.4). Catalysed by dihydrolipoyl dehydrogenase: lpdA (OIS50_09140), lpdA (OIS50_13010).
  Acetyl-CoA <=> Acetyl phosphate. Acetyl-CoA + Orthophosphate <=> CoA + Acetyl phosphate (R00230, EC 2.3.1.8). Catalysed by phosphate acetyltransferase: pta (OIS50_13965).
  Oxaloacetate <=> (S)-Malate. (S)-Malate + NAD+ <=> Oxaloacetate + NADH + H+ (R00342, EC 1.1.1.37). Catalysed by malate dehydrogenase: mdh (OIS50_10040).
  Pyruvate <=> Phosphoenolpyruvate. ATP + Pyruvate + H2O <=> AMP + Phosphoenolpyruvate + Orthophosphate (R00199, EC 2.7.9.2). Catalysed by pyruvate, water dikinase: OIS50_01480.
  Phosphoenolpyruvate => Pyruvate. ATP + Pyruvate <=> ADP + Phosphoenolpyruvate (R00200, EC 2.7.1.40). Catalysed by pyruvate kinase: pyk (OIS50_10510).
  Acetate <=> Acetyl adenylate. ATP + Acetate <=> Diphosphate + Acetyl adenylate (R00316, EC 6.2.1.1). Catalysed by acetyl-CoA synthetase: acs (OIS50_06220).
  Acetyl adenylate <=> Acetyl-CoA. Acetyl adenylate + CoA <=> AMP + Acetyl-CoA (R00236, EC 6.2.1.1). Catalysed by acetyl-CoA synthetase: acs.
  Acetyl-CoA => Malonyl-CoA. ATP + Acetyl-CoA + HCO3- <=> ADP + Orthophosphate + Malonyl-CoA (R00742, EC 6.4.1.2). Catalysed by acetyl-CoA carboxylase, biotin carboxylase subunit: accC (OIS50_05550), accC (OIS50_06880); acetyl-CoA carboxylase carboxyl transferase subunit beta: accD (OIS50_18835); acetyl-CoA carboxylase biotin carboxyl carrier protein: accB (OIS50_06875).
  Oxaloacetate <=> Phosphoenolpyruvate. ATP + Oxaloacetate <=> ADP + Phosphoenolpyruvate + CO2 (R00341, EC 4.1.1.49). Catalysed by phosphoenolpyruvate carboxykinase (ATP): pckA (OIS50_03970).
  Phosphoenolpyruvate => Pyruvate. Nucleoside triphosphate + Pyruvate <=> NDP + Phosphoenolpyruvate (R02320, EC 2.7.1.40). Catalysed by pyruvate kinase: pyk.
  (S)-Malate <=> Fumarate. (S)-Malate <=> Fumarate + H2O (R01082, EC 4.2.1.2). Catalysed by fumarate hydratase, class II: fumC (OIS50_14660).
  Ethanol <=> Acetaldehyde. Ethanol + NADP+ <=> Acetaldehyde + NADPH + H+ (R00746, EC 1.1.1.2). Catalysed by alcohol dehydrogenase (NADP+): OIS50_11180.
  Acetaldehyde <=> Acetate. Acetaldehyde + NAD+ + H2O <=> Acetate + NADH + H+ (R00710, EC 1.2.1.3). Catalysed by aldehyde dehydrogenase (NAD+): OIS50_12885.
  Acetaldehyde <=> Acetate. Acetaldehyde + NADP+ + H2O <=> Acetate + NADPH + H+ (R00711, EC 1.2.1.-). Catalysed by aldehyde dehydrogenase: OIS50_10815.
  (R)-S-Lactoylglutathione => (R)-Lactate. (R)-S-Lactoylglutathione + H2O <=> Glutathione + (R)-Lactate (R01736, EC 3.1.2.6). Catalysed by hydroxyacylglutathione hydrolase: OIS50_11750.

[Modules complete in this genome]
  Phosphate acetyltransferase-acetate kinase pathway, acetyl-CoA => acetate (M00579)
